Pathway: C5-Branched dibasic acid metabolism - Alnus glutinosa (common alder)
KEGG pathway aglu00660
Organism: Alnus glutinosa (common alder) (Eukaryotes > Plants > Eudicots > Birch family)
Projected from a reference pathway through KEGG orthologs, so not all of it need apply to this organism.
Class: Metabolism > Carbohydrate metabolism

## Isoleucine biosynthesis, pyruvate => 2-oxobutanoate (module M00535, partly present)
(1) Pyruvate => (R)-2-Methylmalate. Reaction R07399. No gene is listed for this step.
(2) (R)-2-Methylmalate <=> 2-Methylmaleate. (R)-2-Methylmalate <=> 2-Methylmaleate + H2O (R03896, EC 4.2.1.35). Catalysed by 3-isopropylmalate/(R)-2-methylmalate dehydratase large subunit: 133873267, 133873273; 3-isopropylmalate/(R)-2-methylmalate dehydratase small subunit: 133866423.
(3) 2-Methylmaleate <=> D-erythro-3-Methylmalate. 2-Methylmaleate + H2O <=> D-erythro-3-Methylmalate (R03898, EC 4.2.1.35). Catalysed by 3-isopropylmalate/(R)-2-methylmalate dehydratase large subunit: 133873267, 133873273; 3-isopropylmalate/(R)-2-methylmalate dehydratase small subunit: 133866423.
(4) D-erythro-3-Methylmalate <=> 2-Oxobutanoate. 2-Oxobutanoate + CO2 + NADH + H+ <=> D-erythro-3-Methylmalate + NAD+ (R00994, EC 1.1.1.85). Catalysed by 3-isopropylmalate dehydrogenase: 133864684.

## Further reactions
Pyruvate => (S)-2-Acetolactate. (S)-2-Acetolactate + CO2 <=> 2 Pyruvate (R00226, EC 2.2.1.6). Catalysed by acetolactate synthase I/II/III large subunit: 133874975; acetolactate synthase I/III small subunit: 133851721, 133875775.
